Fatty acids biosynthesis in Thiocystis violascens DSM 198

Genome GCF_000227745.2 (Gammaproteobacteria); 13 of 15 orthologous groups present.

- AccA, Acetyl-CoA carboxylase alpha subunit (COG0825; EC 6.4.1.2): THIVI_RS04115 (WP_041447278.1, 319 aa)
- AccB, Biotin carboxyl carrier protein (COG0511): THIVI_RS00270 (WP_014776651.1, 609 aa), THIVI_RS05355 (WP_041447324.1, 151 aa), THIVI_RS12110 (WP_014778880.1, 599 aa)
- AccC, Biotin carboxylase (COG0439; EC 6.3.4.14): THIVI_RS05360 (WP_014777617.1, 447 aa), THIVI_RS10475 (WP_014778567.1, 342 aa)
- AccD, Acetyl-CoA carboxylase beta subunit (COG0777; EC 6.4.1.2): THIVI_RS04465 (WP_041447292.1, 297 aa)
- FabD, Malonyl CoA-acyl carrier protein transacylase (COG0331; EC 2.3.1.39): THIVI_RS00105 (WP_014776618.1, 314 aa)
- FabH, 3-oxoacyl-[acyl-carrier-protein] synthase III (COG0332; EC 2.3.1.41;EC 2.3.1.180): THIVI_RS00100 (WP_014776617.1, 318 aa)
- FabG, 3-oxoacyl-[acyl-carrier-protein] reductase (COG1028; EC 1.1.1.100): THIVI_RS00110 (WP_014776619.1, 246 aa), THIVI_RS02590 (WP_014777091.1, 237 aa), THIVI_RS05520 (WP_014777647.1, 256 aa), THIVI_RS14705 (WP_014779328.1, 264 aa), THIVI_RS15840 (WP_041447054.1, 233 aa), THIVI_RS15845 (WP_014779552.1, 256 aa), THIVI_RS16660 (WP_014779709.1, 246 aa)
- FabA, 3-hydroxymyristoyl/3-hydroxydecanoyl-[acyl carrier protein] dehydratase (COG0764; EC 4.2.1.59): THIVI_RS04910 (WP_014777524.1, 171 aa), THIVI_RS10880 (WP_157174424.1, 107 aa), THIVI_RS13395 (WP_014779108.1, 169 aa)
- FabI, Enoyl-[acyl-carrier-protein] reductase (COG0623; EC 1.3.1.9): THIVI_RS04400 (WP_014777425.1, 258 aa), THIVI_RS04765 (WP_014777500.1, 259 aa)
- FabB, 3-oxoacyl-[acyl-carrier-protein] synthase (COG0304; EC 2.3.1.41): THIVI_RS00120 (WP_014776621.1, 412 aa), THIVI_RS10900 (WP_014778650.1, 398 aa), THIVI_RS10905 (WP_014778651.1, 265 aa)
- PaaJ, Acetyl-CoA acetyltransferase (COG0183; EC 2.3.1.9): THIVI_RS16675 (WP_014779713.1, 394 aa)
- CaiA, Acyl-CoA dehydrogenase (COG1960; EC 1.3.99.-): THIVI_RS03105 (WP_014777187.1, 573 aa)
- AcpP, Acyl carrier protein (COG0236): THIVI_RS00115 (WP_014776620.1, 78 aa), THIVI_RS08715 (WP_014778231.1, 929 aa), THIVI_RS10865 (WP_014778643.1, 95 aa)
Not found in this genome: FadB (COG1250), CaiD (COG1024)
